Acylcarnitine 3-Hydroxydodec-5-enedioylcarnitine (SMP0124025, PW125481)

Organism: Homo sapiens
Category: Metabolic

Summary:
3-Hydroxydodec-5-enedioylcarnitine is an acylcarnitine. The general role of acylcarnitines is to transport acyl-groups, organic acids and fatty acids, from the cytoplasm into the mitochondria so that they can be broken down to produce energy. As part of this process, 3-hydroxydodec-5-enedioic acid is first transported into the cell via the long-chain fatty acid transport protein 1 (FATP1). Once inside the cell it undergoes a reaction to form an acyl-CoA derivative called 3-hydroxydodec-5-enedioyl-CoA. This reaction is facilitated by the long-chain fatty-acid CoA ligase 1 protein, which adds a CoA moiety to appropriate acyl groups. Many acyl-CoA groups will then further react with other zwitterionic compounds such as carnitine (to form acylcarnitines) and amino acids (to form acyl amides). The carnitine needed to form acylcarnitines inside the cell is transported into the cell by the organic cation/carnitine transporter 2. In forming an acylcarnitine derivative, 3-hydroxydodec-5-enedioyl-CoA reacts with L-carnitine to form 3-hydroxydodec-5-enedioylcarnitine. This reaction is catalyzed by carnitine O-palmitoyltransferase. This enzyme resides in the mitochondrial outer membrane. While this reaction takes place, the 3-hydroxydodec-5-enedioylcarnitine is moved into the mitochondrial intermembrane space. Following the reaction, the newly synthesized acylcarnitine is transported into the mitochondrial matrix by a mitochondrial carnitine/acylcarnitine carrier protein found in the mitochondrial inner membrane. Once in the matrix, 3-hydroxydodec-5-enedioylcarnitine can react with the carnitine O-palmitoyltransferase 2 enzyme found in the mitochondrial inner membrane to once again form 3-hydroxydodec-5-enedioyl-CoA and L-carnitine. 3-Hydroxydodec-5-enedioyl-CoA then enters into the mitochondrial beta-oxidation pathway to form aceytl-CoA. Acetyl-CoA can go on to enter the TCA cycle, or it can react with L-carnitine to form L-acetylcarnitine in a reaction catalyzed by Carnitine O-acetyltransferase. This reaction can occur in both directions, and L-acetylcarnitine and CoA can react to form acetyl-CoA and L-carnitine in certain circumstances. Finally, acetyl-CoA in the cytosol can be catalyzed by acetyl-CoA carboxylase 1 to form malonyl-CoA, which inhibits the action of carnitine O-palmitoyltransferase 1, thereby preventing 3-hydroxydodec-5-enedioylcarnitine from forming and thereby preventing it from being transported into the mitochondria.

Reactions among these elements:
1. Malonyl-CoA => Acetyl-CoA + Carbon dioxide; catalyst: Malonyl-CoA decarboxylase, mitochondrial (MLYCD)
2. Acetyl-CoA + L-Carnitine <=> L-Acetylcarnitine + Coenzyme A; catalyst: Carnitine O-acetyltransferase (CRAT)
3. L-Acetylcarnitine + L-Carnitine => Acetyl-CoA + Coenzyme A; catalyst: Carnitine O-acetyltransferase (CRAT)
4. Acetyl-CoA => Malonyl-CoA; catalyst: Acetyl-CoA carboxylase 1 (ACACA)

Proteins:
Carnitine O-palmitoyltransferase 1, liver isoform (CPT1A, P50416); Long-chain fatty acid transport protein 1 (SLC27A1, Q6PCB7); Mitochondrial carnitine/acylcarnitine carrier protein (SLC25A20, O43772); Long-chain-fatty-acid--CoA ligase 1 (ACSL1, P33121); Acetyl-CoA carboxylase 1 (ACACA, Q13085); Malonyl-CoA decarboxylase, mitochondrial (MLYCD, O95822); Carnitine O-palmitoyltransferase 2, mitochondrial (CPT2, P23786); Carnitine O-acetyltransferase (CRAT, P43155); Transporter

Genes in the diagram:
SLC22A5

Compounds and other labels in the diagram:
Acetyl-CoA; Adenosine monophosphate; Adenosine triphosphate; Biotin; Carbon dioxide; Coenzyme A; Fatty Acids; L-Acetylcarnitine; L-Carnitine; Magnesium; Malonyl-CoA; Manganese; Pyrophosphate

References:
PMID 1607358, PMID 8584017, PMID 14702039, PMID 12189492, PMID 7892212